Carbohydrate-active enzymes of one genome, by CAZy family (locus or protein name [GenBank protein]).
Glycoside Hydrolases (GH) in 57 proteins; GlycosylTransferases (GT) in 42 proteins; Carbohydrate Esterases (CE) in 1 proteins; Auxiliary Activitys (AA) in 1 proteins; Carbohydrate-Binding Modules (CBM) in 13 proteins

GH1
  A1F92_14905 [AMX11785.1]
  A1F92_01800 [AMX09378.1]
  A1F92_03825 [AMX09738.1]
  A1F92_14485 [AMX11712.1]
  A1F92_11545 [AMX11159.1]
  A1F92_13010 [AMX11436.1]
  A1F92_12510 [AMX11341.1]
  A1F92_14465 [AMX11708.1]
  A1F92_05995 [AMX10125.1]
  A1F92_14480 [AMX11711.1]
  A1F92_11550 [AMX11160.1]
GH2
  A1F92_14355 [AMX11687.1]
GH13
  A1F92_01070 [AMX09238.1]
  A1F92_13355 [AMX11500.1]
  A1F92_00115 [AMX09064.1]
  A1F92_00725 [AMX09175.1]
  A1F92_00785 [AMX09186.1]
  A1F92_09835 [AMX11905.1]
  A1F92_00700 [AMX09170.1]
  A1F92_00770 [AMX09184.1]
  A1F92_14960 [AMX11796.1]
GH20
  A1F92_14980 [AMX11800.1]
GH25
  A1F92_04920 [AMX09941.1]
  A1F92_12835 [AMX11405.1]
  A1F92_02845 [AMX09561.1]
  A1F92_07400 [AMX11894.1]
  A1F92_11700 [AMX11915.1]
  A1F92_14890 [AMX11783.1]
GH25+CBM50
  A1F92_10130 [AMX10896.1]
GH31
  A1F92_14515 [AMX11718.1]
GH32
  A1F92_00760 [AMX09182.1]
GH36
  A1F92_14365 [AMX11689.1]
GH38
  A1F92_13410 [AMX11511.1]
  A1F92_14915 [AMX11787.1]
GH42
  A1F92_14290 [AMX11674.1]
GH65
  A1F92_14500 [AMX11715.1]
  A1F92_00735 [AMX09177.1]
  A1F92_00130 [AMX09067.1]
  A1F92_07250 [AMX10368.1]
GH73
  A1F92_04835 [AMX09924.1]
  A1F92_11000 [AMX11054.1]
GH78
  A1F92_14310 [AMX11678.1]
  A1F92_14300 [AMX11676.1]
GH85+CBM32
  A1F92_00740 [AMX09178.1]
GH92
  A1F92_14930 [AMX11790.1]
GH125
  A1F92_14920 [AMX11788.1]
GH126
  A1F92_03180 [AMX11867.1]
GH170
  A1F92_11500 [AMX11150.1]
  A1F92_01005 [AMX09225.1]
  A1F92_14460 [AMX11707.1]
GHnc
  A1F92_02810 [AMX09555.1]
  A1F92_10155 [AMX10901.1]
GT2
  A1F92_06110 [AMX10148.1]
  A1F92_11275 [AMX11106.1]
  A1F92_05215 [AMX09995.1]
  A1F92_01675 [AMX09354.1]
  A1F92_11570 [AMX11164.1]
  A1F92_08710 [AMX10648.1]
  A1F92_08885 [AMX10683.1]
  A1F92_05045 [AMX09965.1]
  A1F92_05115 [AMX09979.1]
  A1F92_05210 [AMX09994.1]
  A1F92_06390 [AMX10202.1]
  A1F92_07655 [AMX10445.1]
  A1F92_08580 [AMX10624.1]
  A1F92_03195 [AMX09622.1]
  A1F92_06120 [AMX10150.1]
GT4
  A1F92_05100 [AMX09976.1]
  A1F92_08720 [AMX10650.1]
  A1F92_05665 [AMX10066.1]
  A1F92_11815 [AMX11205.1]
  A1F92_08725 [AMX10651.1]
  A1F92_05460 [AMX10043.1]
  A1F92_10465 [AMX10954.1]
  A1F92_05630 [AMX10060.1]
  A1F92_05465 [AMX10044.1]
  A1F92_11820 [AMX11206.1]
  A1F92_05035 [AMX09963.1]
  A1F92_11050 [AMX11912.1]
  A1F92_05670 [AMX10067.1]
  A1F92_05105 [AMX09977.1]
GT5
  A1F92_00105 [AMX09062.1]
GT26
  A1F92_02325 [AMX09469.1]
GT28
  A1F92_09115 [AMX10727.1]
GT35
  A1F92_00110 [AMX09063.1]
GT51
  A1F92_07345 [AMX10385.1]
  A1F92_06035 [AMX10133.1]
GT111
  A1F92_05030 [AMX09962.1]
  A1F92_05250 [AMX10002.1]
GT119
  A1F92_08875 [AMX10681.1]
  A1F92_09945 [AMX10861.1]
  A1F92_08605 [AMX10628.1]
GT125
  A1F92_05235 [AMX09999.1]
GT127
  A1F92_05025 [AMX09961.1]
CE9
  A1F92_02315 [AMX09467.1]
AA10
  A1F92_07130 [AMX10344.1]
CBM34+GH13
  A1F92_11455 [AMX11141.1]
CBM48+GH13
  A1F92_00090 [AMX09059.1]
CBM50
  A1F92_01240 [AMX09269.1]
  A1F92_14085 [AMX11635.1]
  A1F92_07875 [AMX10486.1]
  A1F92_11825 [AMX11207.1]
  A1F92_11830 [AMX11208.1]
CBM50+CBM50
  A1F92_08970 [AMX10699.1]
CBM50+GHnc
  A1F92_12525 [AMX11344.1]
  A1F92_12530 [AMX11345.1]
  A1F92_01235 [AMX09268.1]

This is Lactiplantibacillus plantarum CAUH2.